A KEGG organism pathway
Organism: Flavisolibacter tropicus (Prokaryotes > Bacteria > Bacteroidota > Flavisolibacter)
The steps and any description are KEGG's general ones. This genome's genes are matched to them by orthology.

## Reaction sequence 1
Step 1: D-Fructose 6-phosphate <=> D-Mannose 6-phosphate. D-Mannose 6-phosphate <=> D-Fructose 6-phosphate (R00772, EC 5.3.1.8). Catalysed by mannose-6-phosphate isomerase: SY85_22975.
Step 2: D-Mannose 6-phosphate <=> D-Mannose 1-phosphate (R01818, EC 5.4.2.8). Catalysed by phosphomannomutase: SY85_06780.
Step 3: D-Mannose 1-phosphate => GDP-mannose. GTP + D-Mannose 1-phosphate <=> Diphosphate + GDP-mannose (R00885, EC 2.7.7.13). Catalysed by mannose-1-phosphate guanylyltransferase: SY85_16010.

## Reaction sequence 2
Step 1: GDP-mannose => GDP-4-dehydro-6-deoxy-D-mannose. GDP-mannose <=> GDP-4-dehydro-6-deoxy-D-mannose + H2O (R00888, EC 4.2.1.47). Catalysed by GDPmannose 4,6-dehydratase: SY85_00875, SY85_05450.
Step 2: GDP-4-dehydro-6-deoxy-D-mannose => GDP-L-fucose. GDP-L-fucose + NADP+ <=> GDP-4-dehydro-6-deoxy-D-mannose + NADPH + H+ (R05692, EC 1.1.1.271). Catalysed by GDP-L-fucose synthase: SY85_05455.

## Further reactions
D-Fructose => D-Fructose 6-phosphate. ATP + D-Fructose <=> ADP + D-Fructose 6-phosphate (R00760, EC 2.7.1.4). Catalysed by fructokinase: SY85_12830.
D-Fructose 6-phosphate => D-Fructose 1,6-bisphosphate. ATP + D-Fructose 6-phosphate <=> ADP + D-Fructose 1,6-bisphosphate (R00756, EC 2.7.1.11). Catalysed by 6-phosphofructokinase 1: SY85_03300; 6-phosphofructokinase 2: SY85_12845.
D-Fructose 1,6-bisphosphate => D-Fructose 6-phosphate. D-Fructose 1,6-bisphosphate + H2O <=> D-Fructose 6-phosphate + Orthophosphate (R00762, EC 3.1.3.11). Catalysed by fructose-1,6-bisphosphatase I: SY85_04565.
D-Fructose 1,6-bisphosphate <=> D-Glyceraldehyde 3-phosphate. D-Fructose 1,6-bisphosphate <=> Glycerone phosphate + D-Glyceraldehyde 3-phosphate (R01068, EC 4.1.2.13). Catalysed by fructose-bisphosphate aldolase, class II: SY85_04455; fructose-bisphosphate aldolase, class I: SY85_04460.
D-Glyceraldehyde 3-phosphate <=> Glycerone phosphate (R01015, EC 5.3.1.1). Catalysed by triosephosphate isomerase (TIM): SY85_01455.
D-Fructose 1-phosphate <=> Glycerone phosphate + D-Glyceraldehyde (R02568, EC 4.1.2.13). Catalysed by fructose-bisphosphate aldolase, class II: SY85_04455; fructose-bisphosphate aldolase, class I: SY85_04460.
1,4-beta-D-Mannan => D-Mannose. 1,4-beta-D-Mannan + (n-1) H2O <=> n D-Mannose (R01332, EC 3.2.1.78). Catalysed by mannan endo-1,4-beta-mannosidase: SY85_04865.
Fructan => D-Fructose. Fructan(n+1) + H2O <=> D-Fructose + Fructan(n) (R00879, EC 3.2.1.80). Catalysed by fructan beta-fructosidase: SY85_12825.
2-Dehydro-3-deoxy-L-rhamnonate => 2,4-Diketo-3-deoxy-L-fuconate. 2-Dehydro-3-deoxy-L-rhamnonate + NAD+ <=> 2,4-Diketo-3-deoxy-L-fuconate + NADH + H+ (R11339, EC 1.1.1.401). Catalysed by 2-dehydro-3-deoxy-L-rhamnonate dehydrogenase (NAD+): SY85_11795.
D-Allose 6-phosphate <=> D-Allulose 6-phosphate (R09030, EC 5.3.1.6). Catalysed by ribose 5-phosphate isomerase B: SY85_12350, SY85_14510.
L-Fucono-1,5-lactone => L-Fuconate. L-Fucono-1,5-lactone + H2O <=> L-Fuconate (R10689, EC 3.1.1.120). Catalysed by L-fucono-1,5-lactonase: SY85_13660.
L-Fuconate => 2-Dehydro-3-deoxy-L-fuconate. L-Fuconate <=> 2-Dehydro-3-deoxy-L-fuconate + H2O (R03688, EC 4.2.1.68). Catalysed by L-fuconate dehydratase: SY85_13620.
beta-L-Fucopyranose => L-Fucono-1,5-lactone. beta-L-Fucopyranose + NADP+ <=> L-Fucono-1,5-lactone + NADPH + H+ (R13105, EC 1.1.1.435). Catalysed by L-fucose dehydrogenase: SY85_13655.
D-Mannitol 1-phosphate <=> Mannitol. D-Mannitol 1-phosphate + H2O <=> Mannitol + Orthophosphate (R02167, EC 3.1.3.22). Catalysed by mannitol-1-/sugar-/sorbitol-6-/2-deoxyglucose-6-phosphatase: SY85_02855.

The pathway described above: Fructose and mannose metabolism - Flavisolibacter tropicus
KEGG pathway fla00051
Class: Metabolism > Carbohydrate metabolism

## Modules complete in this genome
GDP-L-Fuc biosynthesis, GDP-Man => GDP-L-Fuc (M01016)
GDP-Man biosynthesis, Fru-6P => GDP-Man (M01000)
